EMBL GEMs Rosenbergiella nectarea 8N4: Butanoate metabolism
Organism: Rosenbergiella nectarea 8N4
3 reactions and 2 genes.
The model file names no subsystems; reactions are grouped by the subsystem or pathway that their identifiers have in BiGG, VMH, KEGG or MetaCyc, so a group may be only a fragment of its pathway.

1. Acetoin dehydrogenase, EC 1.1.1.303
   NAD+ + R Acetoin → H+ + NADH + Diacetyl  (cytosol)
   Genes: WP_092676858.1

2. Acetoin dehydrogenase
   NADP+ + R Acetoin → H+ + NADPH + Diacetyl  (cytosol)
   Genes: WP_092676858.1

3. HCO3 equilibration reaction, EC 4.2.1.1
   CO2 + H2O ⇌ H+ + Bicarbonate  (cytosol)
   Genes: WP_092673742.1 (can also be spontaneous)